Organism: Aquilegia oxysepala
Source: MapMan bin assignment (PLAZA 5.0)

Genes assigned to this bin (2):
- Aqoxy1G01458
- Aqoxy3G02464

MapMan bin: Photosynthesis > photorespiration > glycine decarboxylase complex > lipoamide-containing component H-protein
Identifier: 1.3.4.4
Parent bin: Photosynthesis > photorespiration > glycine decarboxylase complex
